Lipopolysaccharide biosynthesis in Cyclobacterium qasimii

Class: Bacterial outer membrane biogenesis. Proteins placed by automatic annotation (unreviewed entries).

Member: 3-deoxy-8-phosphooctulonate synthase (EC 2.5.1.55). Genes: kdsA (CQA01_39010, A0A512CGN7)
  D-arabinose 5-phosphate + phosphoenolpyruvate + H2O = 3-deoxy-alpha-D-manno-2-octulosonate-8-phosphate + phosphate [RHEA:14053]
